Pyrroloquinoline quinone biosynthesis in Acetobacter nitrogenifigens DSM 23921 = NBRC 105050

Class: Cofactor biosynthesis. Proteins placed by automatic annotation (unreviewed entries).

Member: pyrroloquinoline-quinone synthase (EC 1.3.3.11). Genes: pqqC (ANI02nite_02290, A0A511X603)
  6-(2-amino-2-carboxyethyl)-7,8-dioxo-1,2,3,4,7,8-hexahydroquinoline-2,4-dicarboxylate + 3 O2 = pyrroloquinoline quinone + 2 H2O2 + 2 H2O + H(+) [RHEA:10692]
Member: PqqA peptide cyclase (EC 1.21.98.4). Genes: pqqE (ANI02nite_02270, A0A511X5W8)
  [PQQ precursor protein] + S-adenosyl-L-methionine = E-Y cross-linked-[PQQ precursor protein] + 5'-deoxyadenosine + L-methionine + H(+) [RHEA:56836]
Other members. Genes: pqqB (ANI02nite_02300, A0A511X5W9), ANI02nite_02280 (A0A511X5Y0)
